Aliivibrio_finisterrensis_MAG_01__testmultiplegenomes_RAST_fbamodel_SEED_model (TheMEMOLab/SalmonMicrobialGenomeAtlas_SMGA): Cysteine and methionine metabolism
Organism: Aliivibrio finisterrensis
14 reactions and 9 genes.
The model file names no subsystems; reactions are grouped by the subsystem or pathway that their identifiers have in BiGG, VMH, KEGG or MetaCyc, so a group may be only a fragment of its pathway.

1. acetyl CoA L serine O acetyltransferase, EC 2.3.1.30
   Acetyl-CoA + L-Serine → CoA + O-Acetyl-L-serine  (cytosol_0)
   Genes: Aliivibrio_finisterrensis_MAG_01__testmultiplegenomes.RAST.CDS.84

2. O3 acetyl L serine hydrogen sulfide 2 amino 2 carboxyethyltransferase, EC 2.5.1.47, 2.5.1.65
   H2S + O-Acetyl-L-serine → Acetate + L-Cysteine  (cytosol_0)
   Genes: Aliivibrio_finisterrensis_MAG_01__testmultiplegenomes.RAST.CDS.1553

3. O-Acetyl-L-homoserine succinate-lyase (adding cysteine), EC 2.5.1.48
   L-Cysteine + O-Acetyl-L-homoserine ⇌ Acetate + H+ + Cystathionine  (cytosol_0)
   Genes: Aliivibrio_finisterrensis_MAG_01__testmultiplegenomes.RAST.CDS.11

4. RXN-721
   L-Cysteine + O-Acetyl-L-homoserine ⇌ Acetate + H+ + (2R)-2-azaniumyl-4-{[(2R)-2-azaniumyl-2-carboxylatoethyl]sulfanyl}butanoate  (cytosol_0)
   Genes: Aliivibrio_finisterrensis_MAG_01__testmultiplegenomes.RAST.CDS.11

5. O Succinyl L homoserine succinate lyase adding cysteine, EC 2.5.1.48, 4.2.99.9
   L-Cysteine + O-Succinyl-L-homoserine ⇌ Succinate + H+ + (2R)-2-azaniumyl-4-{[(2R)-2-azaniumyl-2-carboxylatoethyl]sulfanyl}butanoate  (cytosol_0)
   Genes: Aliivibrio_finisterrensis_MAG_01__testmultiplegenomes.RAST.CDS.11

6. Methylthioadenosine methylthioribohydrolase, EC 3.2.2.16, 3.2.2.9
   H2O + 5-Methylthioadenosine ⇌ Adenine + 5-Methylthio-D-ribose  (cytosol_0)
   Genes: Aliivibrio_finisterrensis_MAG_01__testmultiplegenomes.RAST.CDS.306 and Aliivibrio_finisterrensis_MAG_01__testmultiplegenomes.RAST.CDS.306

7. S-Adenosyl-L-homocysteine homocysteinylribohydrolase, EC 3.2.2.9
   H2O + S-Adenosyl-homocysteine ⇌ Adenine + S-Ribosylhomocysteine  (cytosol_0)
   Genes: Aliivibrio_finisterrensis_MAG_01__testmultiplegenomes.RAST.CDS.306

8. Succinyl-CoA:L-homoserine O-succinyltransferase, EC 2.3.1.46
   Succinyl-CoA + L-Homoserine → CoA + O-Succinyl-L-homoserine  (cytosol_0)
   Genes: Aliivibrio_finisterrensis_MAG_01__testmultiplegenomes.RAST.CDS.174

9. O4 succinyl L homoserine hydrogen sulfide S 3 amino 3 carboxypropyltransferase, EC 2.5.1.-, 2.5.1.48
   H2S + O-Succinyl-L-homoserine → Succinate + Homocysteine  (cytosol_0)
   Genes: Aliivibrio_finisterrensis_MAG_01__testmultiplegenomes.RAST.CDS.11

10. 5-Methyltetrahydrofolate:L-homocysteine S-methyltransferase, EC 2.1.1.13
   Homocysteine + 5-Methyltetrahydrofolate ⇌ L-Methionine + Tetrahydrofolate  (cytosol_0)
   Genes: Aliivibrio_finisterrensis_MAG_01__testmultiplegenomes.RAST.CDS.1082 or Aliivibrio_finisterrensis_MAG_01__testmultiplegenomes.RAST.CDS.1092

11. ATP L methionine S adenosyltransferase, EC 2.5.1.6
   H2O + ATP + L-Methionine → Phosphate + PPi + S-Adenosyl-L-methionine + H+  (cytosol_0)
   Genes: Aliivibrio_finisterrensis_MAG_01__testmultiplegenomes.RAST.CDS.939

12. L-methionine:oxidized-thioredoxin S-oxidoreductase, EC 1.8.4.13, 1.8.4.14
   H2O + L-Methionine + trdox ⇌ L-Methionine S-oxide + trdrd  (cytosol_0)
   Genes: Aliivibrio_finisterrensis_MAG_01__testmultiplegenomes.RAST.CDS.1178

13. O Succinyl L homoserine succinate lyase deaminating 2 oxobutanoate forming, EC 2.5.1.48, 4.3.1.-
   H2O + O-Succinyl-L-homoserine → NH3 + Succinate + H+ + 2-Oxobutyrate  (cytosol_0)
   Genes: Aliivibrio_finisterrensis_MAG_01__testmultiplegenomes.RAST.CDS.11

14. S-Adenosyl-L-homocysteine hydrolase, EC 3.3.1.1
   H2O + S-Adenosyl-homocysteine → Homocysteine + Adenosine  (cytosol_0)
   Genes: unknown gene

Genes: Aliivibrio_finisterrensis_MAG_01__testmultiplegenomes.RAST.CDS.84, Aliivibrio_finisterrensis_MAG_01__testmultiplegenomes.RAST.CDS.306, Aliivibrio_finisterrensis_MAG_01__testmultiplegenomes.RAST.CDS.1553, Aliivibrio_finisterrensis_MAG_01__testmultiplegenomes.RAST.CDS.11, Aliivibrio_finisterrensis_MAG_01__testmultiplegenomes.RAST.CDS.939, Aliivibrio_finisterrensis_MAG_01__testmultiplegenomes.RAST.CDS.1178, Aliivibrio_finisterrensis_MAG_01__testmultiplegenomes.RAST.CDS.1082, Aliivibrio_finisterrensis_MAG_01__testmultiplegenomes.RAST.CDS.1092, Aliivibrio_finisterrensis_MAG_01__testmultiplegenomes.RAST.CDS.174